# LOC106342143 targets (part 2 of 2)

Organism: Brassica oleracea
Source: PlantRegMap

Genes with the motif in their promoter, continued:
LOC106313764, LOC106304165, LOC106331927, LOC106303892, LOC106308926, LOC106295851, LOC106341346, LOC106324160, LOC106316640, LOC106325779, LOC106332323, LOC106324693, LOC106297084, LOC106336396, LOC106316064, LOC106299753, LOC106324638, LOC106317949, LOC106307816, LOC106338414, LOC106304233, LOC106299395, LOC106318104, LOC106329420, LOC106311573,
LOC106338497, LOC106336600, LOC106302260, LOC106338791, LOC106341015, LOC106301300, LOC106328390, LOC106300795, LOC106335543, LOC106320312, LOC106297838, LOC106328670, LOC106335059, LOC106314393, LOC106343693, LOC106342959, LOC106338240, LOC106295134, LOC106301103, LOC106305831, LOC106324117, LOC106325928, LOC106294533, LOC106339388, LOC106341709,
LOC106335470, LOC106323113, LOC106296093, LOC106311671, LOC106319630, LOC106299135, LOC106303581, LOC106307039, LOC106317849, LOC106305415, LOC106343809, LOC106326436, LOC106311823, LOC106344566, LOC106331477, LOC106309672, LOC106295572, LOC106310705, LOC106296128, LOC106305102, LOC106328679, LOC106307685, LOC106338120, LOC106304665, LOC106336422,
LOC106329763, LOC106311841, LOC106343429, LOC106294958, LOC106345079, LOC106334468, LOC106329091, LOC106317204, LOC106307702, LOC106335308, LOC106310610, LOC106301561, LOC106332936, LOC106320214, LOC106295947, LOC106336712, LOC106292809, LOC106295720, LOC106325431, LOC106315298, LOC106327479, LOC106335000, LOC106297028, LOC106322761, LOC106313962,
LOC106324554, LOC106327171, LOC106341429, LOC106344277, LOC106309507, LOC106325585, LOC106293187, LOC106341823, LOC106306605, LOC106296686, LOC106328448, LOC106320393, LOC106317510, LOC106325810, LOC106317841, LOC106336847, LOC106331616, LOC106327525, LOC106298475, LOC106303823, LOC106329038, LOC106306359, LOC106300044, LOC106295425, LOC106331969,
LOC106345033, LOC106326915, LOC106333666, TRNAE-CUC, LOC106304329, LOC106333530, LOC106324597, LOC106333748, LOC106328389, LOC106294034, LOC106314398, LOC106292446, LOC106311808, LOC106333854, LOC106295347, LOC106313490, LOC106341384, LOC106344954, LOC106305835, LOC106325541, LOC106307190, LOC106321641, LOC106298118, LOC106342372, LOC106317027,
LOC106313810, LOC106318941, LOC106318886, LOC106292808, LOC106308658, LOC106329556, LOC106300591, LOC106296604, LOC106293426, LOC106342780, LOC106341034, LOC106317759, LOC106298378, LOC106311963, LOC106306438, LOC106317035, LOC106337708, LOC106330085, LOC106318194, LOC106340520, LOC106296163, LOC106316157, LOC106336188, LOC106305505, TRNAL-AAG,
LOC106314272, LOC106336327, LOC106299900, LOC106335824, LOC106335817, LOC106306602, LOC106295526, LOC106301095, LOC106299632, LOC106343675, LOC106323362, LOC106294634, LOC106332703, LOC106302757, LOC106308305, LOC106315861, LOC106307983, LOC106330821, LOC106310618, LOC106306979, LOC106298131, LOC106302474, LOC106298831, LOC106342917, LOC106333065,
LOC106315801, LOC106297712, LOC106302585, LOC106314173, LOC106320067, LOC106302580, LOC106293416, LOC106296859, orf135, LOC106293295, LOC106335806, LOC106321344, LOC106337988, LOC106342715, LOC106305697, LOC106296270, LOC106296960, LOC106296526, LOC106315361, LOC106326670, LOC106316810, LOC106315702, LOC106330047, LOC106299983, LOC106306989,
LOC106317950, LOC106306022, LOC106299946, LOC106309958, LOC106319980, LOC106322469, LOC106307763, LOC106339495, LOC106322833, LOC106304845, LOC106310631, LOC106304446, LOC106331214, LOC106308016, LOC106326940, LOC106337652, LOC106311342, LOC106301312, LOC106337345, LOC106334533, LOC106342604, LOC106304990, LOC106343132, LOC106337579, LOC106309500,
LOC106318429, LOC106309969, LOC106305463, LOC106339915, LOC106343305, LOC106330900, LOC106325073, LOC106314531, LOC106313805, LOC106292718, LOC106332954, LOC106336485, LOC106294517, rrn5, LOC106324544, LOC106320670, LOC106339989, LOC106341950, LOC106317798, LOC106332564, LOC106318123, LOC106293372, LOC106305439, LOC106344435, LOC106298363,
LOC106343144, LOC106343763, LOC106344093, LOC106343698, LOC106300862, LOC106321995, LOC106338848, LOC106338486, LOC106342125, LOC106293273, LOC106328479, LOC106315775, LOC106338063, LOC106299783, LOC106295842, LOC106292989, LOC106303378, LOC106293029, LOC106338310, LOC106308099, LOC106326641, LOC106339062, LOC106329688, LOC106343958, LOC106326190,
LOC106295825, LOC106328302, LOC106299062, LOC106309317, LOC106300749, LOC106337135, LOC106310981, LOC106332253, LOC106336391, LOC106300544, LOC106343089, LOC106317688, LOC106325418, LOC106304079, LOC106300873, LOC106303936, LOC106328146, LOC106300374, LOC106332440, LOC106322542, LOC106317587, LOC106305771, LOC106336512, LOC106294101, LOC106313106,
LOC106307579, LOC106322872, LOC106332653, LOC106320979, LOC106341462, LOC106313268, LOC106306755, LOC106325350, LOC106302274, LOC106292794, LOC106341388, LOC106301309, LOC106304980, LOC106316761, LOC106314037, LOC106309255, LOC106295935, LOC106323007, LOC106337040, LOC106295044, LOC106332255, LOC106330698, LOC106327757, LOC106295649, LOC106296796,
LOC106314846, LOC106339057, LOC106314411, LOC106300674, LOC106327726, LOC106314865, LOC106324395, LOC106340519, LOC106327926, LOC106325213, LOC106307530, LOC106335116, LOC106318237, LOC106316194, LOC106334769, LOC106328899, LOC106335751, LOC106334731, LOC106309716, LOC106328804, LOC106310957, LOC106336580, LOC106306287, LOC106312807, LOC106297680,
LOC106336856, LOC106321078, LOC106305901, LOC106300019, LOC106337917, LOC106338345, LOC106300424, LOC106307717, LOC106334057, LOC106297388, LOC106296043, LOC106301528, LOC106318798, LOC106345007, LOC106292987, LOC106335115, LOC106320541, LOC106337701, LOC106333785, LOC106294821, LOC106329453, LOC106310375, LOC106343115, LOC106329418, LOC106305241,
LOC106315023, LOC106324925, LOC106303980, LOC106297014, LOC106338817, LOC106310464, LOC106327541, LOC106302213, LOC106328305, LOC106336142, LOC106342272, LOC106306615, LOC106311486, LOC106298531, LOC106309457, LOC106302212, LOC106320952, LOC106317839, LOC106321043, LOC106344295, LOC106295075, LOC106311628, LOC106311205, LOC106341323, LOC106305707,
LOC106332315, LOC106307221, LOC106312358, LOC106326442, LOC106294972, LOC106321009, LOC106317784, LOC106313954, LOC106294230, LOC106337390, LOC106340393, LOC106332932, LOC106307082, LOC106293558, LOC106309771, LOC106295639, LOC106312293, LOC106300038, LOC106315963, LOC106313444, LOC106343523, LOC106340182, LOC106316495, LOC106298961, LOC106343724,
LOC106303031, LOC106301231, LOC106309308, LOC106339326, LOC106331199, LOC106319205, LOC106298148, LOC106336495, LOC106343857, LOC106296327, LOC106324963, LOC106303589, LOC106306929, LOC106293094, LOC106315193, LOC106334974, LOC106338075, LOC106317201, LOC106329519, LOC106298090, LOC106299272, LOC106315758, LOC106312097, TRNAL-CAG, LOC106295312,
LOC106335456, LOC106341098, LOC106313600, LOC106334941, LOC106331307, LOC106324425, LOC106306529, LOC106296025, LOC106327179, LOC106313124, LOC106299733, LOC106305786, LOC106339879, LOC106303809, LOC106325377, LOC106336523, LOC106325171, LOC106297932, LOC106335562, LOC106322958, LOC106293585, LOC106343230, LOC106304295, LOC106334604, LOC106292923,
LOC106308471, LOC106308027, LOC106312030, LOC106295303, LOC106318677, LOC106292737, LOC106336842, LOC106304676, LOC106344527, LOC106306014, LOC106313033, LOC106310306, LOC106298981, LOC106312483, LOC106322652, LOC106292222, LOC106342621, LOC106293574, LOC106316419, LOC106295560, LOC106331428, LOC106322720, LOC106311311, LOC106336059, LOC106315864,
LOC106323194, LOC106343751, LOC106335808, LOC106313438, LOC106342794, LOC106295831, LOC106336411, LOC106329698, LOC106300954, LOC106328738, LOC106305205, LOC106312759, LOC106321345, LOC106313665, LOC106321672, LOC106342573, LOC106298179, LOC106324214, LOC106306688, LOC106297867, LOC106325343, LOC106337169, LOC106343996, LOC106337750, LOC106300677,
LOC106341354, LOC106322008, LOC106334965, LOC106338946, LOC106323463, LOC106321031, LOC106305450, LOC106302077, LOC106316256, LOC106339187, LOC106310913, LOC106309012, LOC106326289, LOC106336004, LOC106307342, LOC106325849, LOC106323081, LOC106333419, LOC106344008, LOC106316727, LOC106332129, LOC106317998, LOC106292764, LOC106333812, LOC106337153,
LOC106322815, LOC106328136, LOC106341636, LOC106312451, LOC106343517, LOC106327294, LOC106342172, LOC106299057, LOC106344982, LOC106325157, LOC106292846, LOC106295654, LOC106328135, LOC106309214, LOC106322945, LOC106329277, LOC106335080, LOC106316657, LOC106295870, LOC106295910, LOC106323944, LOC106301636, LOC106313826, LOC106293113, LOC106311298,
LOC106311299, LOC106307073, LOC106298072, LOC106312482, LOC106342594, LOC106328825, LOC106314189, LOC106296561, LOC106334446, LOC106335976, LOC106316459, LOC106340082, LOC106325863, LOC106294801, LOC106342603, LOC106334960, LOC106307412, LOC106337487, LOC106316441, LOC106341498, LOC106315610, LOC106334804, LOC106326843, LOC106337265, LOC106343965,
LOC106334178, LOC106320137, LOC106300490, LOC106310689, LOC106321071, LOC106297067, LOC106312049, LOC106321467, LOC106307136, LOC106344095, LOC106326272, LOC106299674, LOC106327476, LOC106306020, LOC106324619, LOC106324687, LOC106294971, LOC106299969, LOC106312439, LOC106335820, LOC106328907, LOC106337710, LOC106326287, LOC106339996, LOC106326986,
LOC106298469, LOC106340862, LOC106322865, LOC106313480, LOC106330758, LOC106326181, LOC106298068, LOC106333613, LOC106301392, LOC106334853, LOC106337310, LOC106324898, LOC106335968, LOC106313341, LOC106316433, LOC106310041, LOC106296539, LOC106306823, LOC106311253, LOC106309668, LOC106313422, LOC106320893, LOC106325258, LOC106323519, LOC106310727,
LOC106294776, LOC106335287, LOC106337849, LOC106315025, LOC106313206, LOC106296636, LOC106309340, LOC106332968, LOC106294115, LOC106324953, LOC106329414, LOC106300845, LOC106302882, LOC106312627, LOC106343526, LOC106338945, LOC106342233, LOC106296866, LOC106296556, LOC106333831, LOC106335242, LOC106305833, LOC106342012, LOC106293399, LOC106310491,
LOC106325740, LOC106334674, LOC106313120, LOC106294936, LOC106343520, LOC106337377, LOC106325142, LOC106302954, LOC106301832, LOC106328176, LOC106306603, LOC106316461, LOC106303138, LOC106343030, LOC106318593, LOC106317720, LOC106310936, LOC106313843, LOC106327931, LOC106307599, LOC106298693, LOC106329080, LOC106332748, LOC106316499, LOC106341613,
LOC106301744, LOC106305605, LOC106323761, LOC106335380, LOC106304915, LOC106313330, LOC106294882, LOC106329503, LOC106307272, LOC106309931, LOC106297368, LOC106321252, LOC106326223, LOC106328363, LOC106323925, LOC106330236, LOC106322985, LOC106299506, LOC106319923, LOC106302930, LOC106325761, LOC106311933, LOC106304486, LOC106328113, LOC106293312,
LOC106313020, LOC106336315, LOC106337641, LOC106315513, LOC106307162, LOC106311612, LOC106307037, LOC106308902, LOC106331441, LOC106299472, LOC106329625, LOC106329338, LOC106322769, LOC106294219, LOC106305626, LOC106300031, LOC106315445, LOC106325610, LOC106322431, LOC106312257, LOC106307910, LOC106306993, LOC106327819, LOC106311715, LOC106305864,
LOC106326665, LOC106318556, LOC106294247, LOC106328534, LOC106297040, LOC106336820, LOC106335188, LOC106329180, LOC106336965, LOC106343327, LOC106336714, LOC106304112, LOC106341397, LOC106336417, LOC106296949, LOC106318134, LOC106310001, LOC106326532, LOC106334536, LOC106342477, LOC106337346, LOC106299984, LOC106316266, LOC106294817, LOC106298993,
LOC106326119, LOC106310640, LOC106326851, LOC106293865, LOC106306128, LOC106310096, LOC106322918, LOC106303636, LOC106309430, LOC106316251, LOC106311532, LOC106344769, LOC106325843, LOC106326378, LOC106335809, LOC106299400, LOC106332555, LOC106323637, LOC106299444, LOC106300032, LOC106327448, LOC106332923, LOC106315753, LOC106313501, LOC106315248,
LOC106320995, LOC106301239, LOC106319462, LOC106335494, LOC106324572, LOC106320837, LOC106318502, LOC106322640, LOC106307725, LOC106331971, LOC106315491, LOC106294235, LOC106342202, LOC106311510, LOC106331280, LOC106308822, LOC106304493, LOC106327440, LOC106323645, LOC106303674, LOC106336883, LOC106337450, LOC106319321, LOC106341926, LOC106325735,
LOC106307503, LOC106296339, LOC106307696, LOC106311654, LOC106327933, LOC106317618, LOC106330501, LOC106324308, LOC106299053, LOC106310130, LOC106344307, LOC106313146, LOC106319005, LOC106311616, LOC106293438, LOC106336683, LOC106314058, LOC106333971, LOC106315423, LOC106301757, LOC106342595, LOC106314934, LOC106327695, LOC106328110, LOC106300566,
LOC106310565, LOC106298080, LOC106340505, LOC106325161, LOC106339477, LOC106304993, LOC106297984, LOC106336570, LOC106296504, LOC106316000, LOC106294251, LOC106306124, LOC106298299, LOC106306490, TRNAK-UUU, LOC106332599, LOC106292347, LOC106294585, LOC106307176, LOC106336255, LOC106318604, LOC106301794, LOC106302761, LOC106344619, LOC106315921,
LOC106331699, LOC106334575, LOC106333770, LOC106309628, LOC106311520, LOC106343821, LOC106311847, LOC106339641, LOC106301294, LOC106330975, LOC106329785, LOC106340429, LOC106324777, LOC106339749, LOC106297054, LOC106324356, LOC106342952, LOC106295948, LOC106295354, LOC106311721, LOC106318094, LOC106293109, LOC106307403, LOC106326152, LOC106317405,
LOC106327415, LOC106317716, LOC106295128, LOC106292331, LOC106330162, LOC106304366, LOC106331566, LOC106292944, LOC106343337, LOC106310532, LOC106327310, LOC106343938, LOC106315119, LOC106340935, LOC106341446, LOC106310215, LOC106299012, LOC106339571, LOC106316306, LOC106327041, LOC106312236, LOC106308216, LOC106311809, LOC106315607, LOC106296048,
LOC106342616, LOC106301234, LOC106319371, LOC106334469, LOC106325895, LOC106295569, LOC106325046, LOC106322561, LOC106341025, LOC106317715, LOC106305034, LOC106296929, LOC106343203, LOC106307682, LOC106312217, LOC106335957, LOC106333661, LOC106314584, LOC106303861, LOC106292465, LOC106319492, LOC106343487, LOC106294242, LOC106300549, LOC106341836,
LOC106337790, LOC106336999, LOC106326313, LOC106310192, LOC106316259, LOC106305826, LOC106317133, LOC106317476, LOC106300042, LOC106321231, LOC106305926, LOC106318364, LOC106296898, LOC106334637, LOC106297530, LOC106307090, LOC106298975, LOC106332744, LOC106327988, LOC106314617, LOC106340775, LOC106340487, LOC106298579, LOC106300240, LOC106310552,
LOC106309988, LOC106300994, LOC106316482, LOC106314270, LOC106307318, LOC106344439, LOC106311802, LOC106316609, LOC106318396, LOC106310089, LOC106326451, LOC106299267, LOC106302072, LOC106292576, LOC106335773, LOC106298262, LOC106300805, LOC106315979, LOC106304717, LOC106314839, LOC106293735, LOC106330042, LOC106319378, LOC106300799, LOC106339613,
LOC106338286, LOC106303566, LOC106311999, LOC106305104, LOC106293078, LOC106319772, LOC106297526, LOC106320549, LOC106327143, LOC106337180
